# ABC transporters - Zymomonas mobilis subsp. mobilis CP4 = NRRL B-14023
KEGG pathway zmc02010
Organism: Zymomonas mobilis subsp. mobilis CP4 = NRRL B-14023 (Prokaryotes > Bacteria > Alphaproteobacteria > Zymomonas)
Genes are placed on KEGG's reference pathway by orthology. The organism may not use every step.
Class: Environmental Information Processing > Membrane transport

Interactions and regulation (reference wiring, genes placed by orthology)
* Orthophosphate is linked to the complex of pstB + pstA + pstC + pstS (relation type not given).
* Capsular polysaccharide is linked to the complex of kpsM + kpsT + A265_00403 [kpsE] (relation type not given).
* Alkanesulfonate is linked to the complex of ssuB + ssuC + ssuA (relation type not given).
* Lipoprotein is linked to the complex of lolD + lolE (relation type not given).
* Lipopolysaccharide is linked to the complex of lptB + lptG + lptF (relation type not given).
* Heme is linked to the complex of ccmA + ccmB + ccmC (relation type not given).
* Phospholipid is linked to the complex of glnQ/A265_00300 [mlaF] + A265_00299 [mlaE]/A265_01563 [mlaE] + A265_00430 [mlaC]/A265_01545 [mlaC] + mlaD/A265_00301 [mlaD] (relation type not given).

Genes
* ssuA (A265_00077): Putative aliphatic sulfonates-binding protein precursor [K15553]
* ssuC (A265_00076): Putative aliphatic sulfonates transport permease protein ssuC [K15554]
* ssuB (A265_00075): Aliphatic sulfonates import ATP-binding protein SsuB [K15555; EC 7.6.2.14]
* A265_00430: hopanoid biosynthesis associated membrane protein HpnM [K07323]
* A265_01545: ABC transporter periplasmic binding protein MlaC [K07323]
* A265_00301: virulence factor Mce family protein [K02067]
* mlaD (A265_00384): putative phospholipid ABC transporter-binding protein mlaD [K02067]
* A265_00299: protein of unknown function (DUF140) [K02066]
* A265_01563: protein of unknown function (DUF140) [K02066]
* A265_00300: putative ABC transporter ATP-binding protein [K02065]
* glnQ (A265_01564): Glutamine transport ATP-binding protein GlnQ [K02065]
* pstS (A265_00275): Phosphate-binding protein pstS precursor [K02040]
* pstC (A265_00274): Phosphate transport system permease protein pstC [K02037]
* pstA (A265_00273): Phosphate transport system permease protein pstA [K02038]
* pstB (A265_00272): Phosphate import ATP-binding protein PstB [K02036; EC 7.3.2.1]
* A265_00403: Vi polysaccharide export inner membrane protein VexD [K10107]
* kpsM (A265_00099): Polysialic acid transport protein kpsM [K09688]
* kpsT (A265_00401): Polysialic acid transport ATP-binding protein KpsT [K09689; EC 7.6.2.12]
* A265_00289: hypothetical protein [K20461]
* A265_00290: Fluoroquinolones export ATP-binding protein [K20459]
* lolE (A265_00810): Lipoprotein-releasing system transmembrane protein lolE [K09808]
* lolD (A265_00811): Lipoprotein-releasing system ATP-binding protein LolD [K09810; EC 7.6.2.-]
* ccmC (A265_00079): Cytochrome c-type biogenesis protein CcmC [K02195]
* ccmB (A265_00984): Cytochrome c-type biogenesis protein CcmB [K02194]
* ccmA (A265_00985): Cytochrome c biogenesis ATP-binding export protein CcmA [K02193; EC 7.6.2.5]
* lptF (A265_01733): Lipopolysaccharide export system permease protein lptF [K07091]
* lptG (A265_01732): Lipopolysaccharide export system permease protein lptG [K11720]
* lptB (A265_00970): Lipopolysaccharide export system ATP-binding protein LptB [K06861; EC 7.5.2.5]
* A265_00848: hypothetical protein [K09811]
* ftsE (A265_00849): Cell division ATP-binding protein FtsE [K09812]
* A265_01634: Putative multidrug export ATP-binding/permease protein [K24821]
* apxIB (A265_00990): RTX-I toxin determinant [K12541]
